Pyrimidine salvage in Algibacter luteus HNIBRBA226

Genome GCF_030344935.1 (Bacteroidota); 9 of 11 orthologous groups present.

- Cdd, Cytidine deaminase (COG0295; EC 3.5.4.5): O5O44_RS03850 (WP_019386215.1, 160 aa)
  (1) cytidine + H2O + H(+) = uridine + NH4(+). (2) 2'-deoxycytidine + H2O + H(+) = 2'-deoxyuridine + NH4(+)
- Upp, Uracil phosphoribosyltransferase (COG0035; EC 2.4.2.9): O5O44_RS01745 (WP_289195494.1, 219 aa)
  UMP + diphosphate = 5-phospho-alpha-D-ribose 1-diphosphate + uracil
- PyrR, Uracil phosphoribosyltransferase (COG2065; EC 2.4.2.9): O5O44_RS06685 (WP_019388167.1, 167 aa), O5O44_RS08875 (WP_019386391.1, 179 aa)
  UMP + diphosphate = 5-phospho-alpha-D-ribose 1-diphosphate + uracil
- Udk, Uridine kinase (COG0572; EC 2.7.1.48): O5O44_RS04660 (WP_289195921.1, 201 aa)
  (1) uridine + ATP = UMP + ADP + H(+). (2) cytidine + ATP = CMP + ADP + H(+)
- DeoA, Thymidine phosphorylase (COG0213; EC 2.4.2.4): O5O44_RS14665 (WP_289194977.1, 500 aa)
  thymidine + phosphate = 2-deoxy-alpha-D-ribose 1-phosphate + thymine
- NrdB, Ribonucleotide reductase beta subunit (COG0208; EC 1.17.4.1): O5O44_RS00460 (WP_019386761.1, 326 aa)
  a 2'-deoxyribonucleoside 5'-diphosphate + [thioredoxin]-disulfide + H2O = a ribonucleoside 5'-diphosphate + [thioredoxin]-dithiol
- NrdA, Ribonucleotide reductase alpha subunit (COG0209; EC 1.17.4.1): O5O44_RS00455 (WP_289195300.1, 829 aa), O5O44_RS06260 (WP_289196186.1, 851 aa)
  a 2'-deoxyribonucleoside 5'-diphosphate + [thioredoxin]-disulfide + H2O = a ribonucleoside 5'-diphosphate + [thioredoxin]-dithiol
- Tdk, Thymidine kinase (COG1435; EC 2.7.1.21): O5O44_RS01105 (WP_019386892.1, 215 aa)
  thymidine + ATP = dTMP + ADP + H(+)
- Udp, Uridine phosphorylase (COG2820; EC 2.4.2.3): O5O44_RS09160 (WP_289194080.1, 289 aa)
  uridine + phosphate = alpha-D-ribose 1-phosphate + uracil
Not found in this genome: SsnA (COG0402), URH1 (COG1957)
